Organism: Pseudomonas knackmussii B13. Proteins placed by automatic annotation (unreviewed entries).

Member: chorismate lyase (EC 4.1.3.40). Genes: ubiC (PKB_5686, A0A024HQ34)
  chorismate = 4-hydroxybenzoate + pyruvate [RHEA:16505]
Member: 4-hydroxybenzoate polyprenyltransferase (EC 2.5.1.39). Genes: ubiA (PKB_5687, A0A024HQS2)
  all-trans-octaprenyl diphosphate + 4-hydroxybenzoate = 4-hydroxy-3-(all-trans-octaprenyl)benzoate + diphosphate [RHEA:27782]
Member: 2-methoxy-6-polyprenyl-1,4-benzoquinol methylase (EC 2.1.1.201); demethylmenaquinone methyltransferase (EC 2.1.1.163). Genes: ubiE (PKB_0459, A0A024HBE6)
  a 2-methoxy-6-(all-trans-polyprenyl)benzene-1,4-diol + S-adenosyl-L-methionine = a 5-methoxy-2-methyl-3-(all-trans-polyprenyl)benzene-1,4-diol + S-adenosyl-L-homocysteine + H(+) [RHEA:28286]
  a 2-demethylmenaquinol + S-adenosyl-L-methionine = a menaquinol + S-adenosyl-L-homocysteine + H(+) [RHEA:42640]
Member: 4-hydroxy-3-polyprenylbenzoate decarboxylase (EC 4.1.1.98). Genes: ubiD (PKB_0328, A0A024HA47)
  a 4-hydroxy-3-(all-trans-polyprenyl)benzoate + H(+) = a 2-(all-trans-polyprenyl)phenol + CO2 [RHEA:41680]
Member: 3-demethylubiquinol 3-O-methyltransferase (EC 2.1.1.64); 2-polyprenyl-6-hydroxyphenol methylase (EC 2.1.1.222). Genes: ubiG (PKB_3910, A0A024HKR0)
  a 3-demethylubiquinol + S-adenosyl-L-methionine = a ubiquinol + S-adenosyl-L-homocysteine + H(+) [RHEA:44380]
  a 3-(all-trans-polyprenyl)benzene-1,2-diol + S-adenosyl-L-methionine = a 2-methoxy-6-(all-trans-polyprenyl)phenol + S-adenosyl-L-homocysteine + H(+) [RHEA:31411]
Member: 3-demethoxyubiquinol 3-hydroxylase (EC 1.14.99.60). Genes: coq7 (PKB_4775, A0A024HM44)
  a 5-methoxy-2-methyl-3-(all-trans-polyprenyl)benzene-1,4-diol + AH2 + O2 = a 3-demethylubiquinol + A + H2O [RHEA:50908]
Other members. Genes: ubib3 (PKB_0457, A0A024H9Y2), visC (PKB_0353, A0A024HA64), ubiJ (PKB_0458, A0A024HAE3), ubiH (PKB_0351, A0A024HAU9), PKB_2981 (A0A024HIQ0), ubiK (PKB_5627, A0A024HQN4)

Pathway: ubiquinone biosynthesis (cofactor biosynthesis) in Pseudomonas knackmussii B13.
